Organism: Armatimonas rosea. Proteins placed by automatic annotation (unreviewed entries).

Sub-pathway: glycine from L-serine
Step 1 of 1: glycine hydroxymethyltransferase (EC 2.1.2.1). Genes: glyA (HNQ39_003344, A0A7W9SSU1)
  (6R)-5,10-methylene-5,6,7,8-tetrahydrofolate + glycine + H2O = (6S)-5,6,7,8-tetrahydrofolate + L-serine [RHEA:15481]

Pathway: glycine biosynthesis (amino-acid biosynthesis) in Armatimonas rosea.
